Gluconeogenesis in Grimontia hollisae CIP 101886

Class: Carbohydrate biosynthesis. Proteins placed by automatic annotation (unreviewed entries).

Member: pyruvate, water dikinase (EC 2.7.9.2). Genes: VHA_003119 (D0IBJ2)
  pyruvate + ATP + H2O = phosphoenolpyruvate + AMP + phosphate + 2 H(+) [RHEA:11364]
Member: glucose-6-phosphate isomerase (EC 5.3.1.9). Genes: pgi (VHA_002119, D0I8P4)
  alpha-D-glucose 6-phosphate = beta-D-fructose 6-phosphate [RHEA:11816]
Member: triose-phosphate isomerase (EC 5.3.1.1). Genes: tpiA (VHA_000437, D0I3X2)
  D-glyceraldehyde 3-phosphate = dihydroxyacetone phosphate [RHEA:18585]
Member: phosphoenolpyruvate carboxykinase (ATP) (EC 4.1.1.49). Genes: pckA (VHA_000148, D0I317)
  oxaloacetate + ATP = phosphoenolpyruvate + ADP + CO2 [RHEA:18617]
